Organism: Micromonas commoda
Source: MapMan bin assignment (PLAZA 5.0)

Rhamnogalacturonan II (1):
MCO07G610

MapMan bin: Cell wall organisation > pectin
Identifier: 21.3
Parent bin: Cell wall organisation
Child terms with annotated genes: Cell wall organisation > pectin > rhamnogalacturonan II (1)
